Organism: Secale cereale
Source: MapMan bin assignment (PLAZA 5.0)

Genes assigned to this bin (1):
- GWHGASIY007260

MapMan bin: Protein translocation > mitochondrion > inner mitochondrion membrane TIM translocation system > component Tim44
Identifier: 23.2.3.3
Parent bin: Protein translocation > mitochondrion > inner mitochondrion membrane TIM translocation system
